N(7)-methylguanine-tRNA biosynthesis in Friedmanniomyces simplex

Class: tRNA modification. Proteins placed by automatic annotation (unreviewed entries).

Member: tRNA (guanine(46)-N(7))-methyltransferase (EC 2.1.1.33). Genes: TRM8 (B0A55_02923, A0A4U0Y0H3)
  guanosine(46) in tRNA + S-adenosyl-L-methionine = N(7)-methylguanosine(46) in tRNA + S-adenosyl-L-homocysteine [RHEA:42708]
Other members. Genes: B0A55_03060 (A0A4V5NHC2)
